EMBL GEMs cyanobacterium endosymbiont of Epithemia turgida isolate EtSB Lake Yunoko: Pyruvate metabolism
Organism: cyanobacterium endosymbiont of Epithemia turgida isolate EtSB Lake Yunoko
4 reactions and 1 gene.
The model file names no subsystems; reactions are grouped by the subsystem or pathway that their identifiers have in BiGG, VMH, KEGG or MetaCyc, so a group may be only a fragment of its pathway.

1. Acetate kinase (ACKr), EC 2.7.2.15
   Acetate + ATP <-> Acetyl phosphate + ADP  (cytosol)
   Genes: WP_044106484.1

2. Acetyl-CoA synthetase (ACS), EC 6.2.1.1
   Acetate + ATP + CoA -> Acetyl-CoA + AMP + Diphosphate  (cytosol)

3. Aldose reductase (acetol) (ALR3)
   Acetol + H+ + NADPH -> (S)-Propane-1,2-diol + NADP+  (cytosol)

4. D-lactate dehydrogenase (LDH_D), EC 1.1.1.28
   D-Lactate + NAD+ <-> H+ + NADH + Pyruvate  (cytosol)